A KEGG organism pathway
Organism: Limibacterium fermenti (Prokaryotes > Bacteria > Bacteroidota > Limibacterium)
The steps and any description are KEGG's general ones. This genome's genes are matched to them by orthology.
Only part of this genome's gene assignments is listed here.

Reaction sequence 1 (genes listed for only part of it):
1. Ammonia => L-Glutamine. Reaction R00253.
2. L-Glutamine => Carbamoyl phosphate. 2 ATP + L-Glutamine + HCO3- + H2O <=> 2 ADP + Orthophosphate + L-Glutamate + Carbamoyl phosphate (R00575, EC 6.3.5.5). Catalysed by carbamoyl-phosphate synthase large subunit: carB (ABNK31_06315); carbamoyl-phosphate synthase small subunit: carA (ABNK31_06310).
3. Carbamoyl phosphate => L-Citrulline. Reaction R01398.
4. L-Citrulline => N-(L-Arginino)succinate. ATP + L-Citrulline + L-Aspartate <=> AMP + Diphosphate + N-(L-Arginino)succinate (R01954, EC 6.3.4.5). Catalysed by argininosuccinate synthase: argG (ABNK31_13020).
5. N-(L-Arginino)succinate => L-Arginine. N-(L-Arginino)succinate <=> Fumarate + L-Arginine (R01086, EC 4.3.2.1). Catalysed by argininosuccinate lyase: argH (ABNK31_12980).
6. L-Arginine => CO2 + Ammonia. Reaction R13308.

Further reactions:
N-Acetyl-L-glutamate => N-Acetyl-L-glutamate 5-phosphate. ATP + N-Acetyl-L-glutamate <=> ADP + N-Acetyl-L-glutamate 5-phosphate (R02649, EC 2.7.2.8). Catalysed by acetylglutamate kinase: argB (ABNK31_13000).
N-Acetyl-L-glutamate 5-phosphate => N-Acetyl-L-glutamate 5-semialdehyde. N-Acetyl-L-glutamate 5-semialdehyde + Orthophosphate + NADP+ <=> N-Acetyl-L-glutamate 5-phosphate + NADPH + H+ (R03443, EC 1.2.1.38). Catalysed by N-acetyl-gamma-glutamyl-phosphate reductase: argC (ABNK31_13015).
L-Glutamine => Ammonia. L-Glutamine + H2O <=> L-Glutamate + Ammonia (R00256, EC 6.3.5.5). Catalysed by carbamoyl-phosphate synthase large subunit: carB; carbamoyl-phosphate synthase small subunit: carA.

Name of this pathway: Arginine biosynthesis - Limibacterium fermenti
KEGG pathway lfg00220
Class: Metabolism > Amino acid metabolism
